MapMan bin: DNA damage response > nucleotide excision repair (NER)
Species: Solanum tuberosum
Database: MapMan bin assignment (Mercator4 v7, UniTato)
Identifier: 13.7
Parent bin: DNA damage response
Child terms with annotated genes: DNA damage response > nucleotide excision repair (NER) > damage recognition (14); DNA damage response > nucleotide excision repair (NER) > preincision complex formation (18); DNA damage response > nucleotide excision repair (NER) > nucleotide excision (3); DNA damage response > nucleotide excision repair (NER) > interstrand crosslink (ICL) repair (2)

DNA damage response > nucleotide excision repair (NER) > damage recognition (14):
- Soltu.DM.01G026120
- Soltu.DM.01G035150
- Soltu.DM.02G002650
- Soltu.DM.02G028880
- Soltu.DM.04G016110
- Soltu.DM.05G025630
- Soltu.DM.06G029220
- Soltu.DM.09G013590
- Soltu.DM.09G021330
- Soltu.DM.10G025740
- Soltu.DM.11G002430
- Soltu.DM.11G007670
- Soltu.DM.11G024540
- Soltu.DM.12G006220

DNA damage response > nucleotide excision repair (NER) > preincision complex formation (18):
LOC102604697, Soltu.DM.01G039030, Soltu.DM.02G017840, Soltu.DM.04G021900, Soltu.DM.04G021910, Soltu.DM.04G022130, Soltu.DM.04G027030, Soltu.DM.04G029140, Soltu.DM.06G000620, Soltu.DM.06G026580, Soltu.DM.08G026110, Soltu.DM.08G028030, Soltu.DM.08G028090, Soltu.DM.10G001050, Soltu.DM.10G013250, Soltu.DM.10G013270, Sotub04g021960, Sotub04g022060

DNA damage response > nucleotide excision repair (NER) > nucleotide excision (3):
Soltu.DM.08G023730, Soltu.DM.03G029690, Soltu.DM.02G010300

DNA damage response > nucleotide excision repair (NER) > interstrand crosslink (ICL) repair (2):
- Soltu.DM.10G027890
- Soltu.DM.02G034680
